AMP biosynthesis via salvage pathway in Flavobacterium crocinum

Class: Purine metabolism. Proteins placed by automatic annotation (unreviewed entries).

Sub-pathway: AMP from ADP
Step 1 of 1: adenylate kinase (EC 2.7.4.3). Genes: adk (HYN56_02175, A0A2S1YGD9)
  AMP + ATP = 2 ADP [RHEA:12973]

Sub-pathway: AMP from adenine
Step 1 of 1: adenine phosphoribosyltransferase (EC 2.4.2.7). Genes: apt (HYN56_17375, A0A2S1YP87)
  AMP + diphosphate = 5-phospho-alpha-D-ribose 1-diphosphate + adenine [RHEA:16609]
